O-Antigen nucleotide sugar biosynthesis - Erwinia sp. E602
KEGG pathway erwe00541
Organism: Erwinia sp. E602 (Prokaryotes > Bacteria > Enterobacteria > Erwinia)
Genes are placed on KEGG's reference pathway by orthology. The organism may not use every step.
Class: Metabolism > Glycan biosynthesis and metabolism

Und-P-alpha-L-Ara4N biosynthesis, UDP-Glc => UDP-L-Ara4FN => Und-P-alpha-L-Ara4N (module M00761, complete in this genome):
Step 1: UDP-glucose => UDP-glucuronate. UDP-glucose + H2O + 2 NAD+ <=> UDP-glucuronate + 2 NADH + 2 H+ (R00286, EC 1.1.1.22). Catalysed by UDPglucose 6-dehydrogenase: GKQ23_13325.
Step 2: UDP-glucuronate => UDP-L-Ara4O. UDP-glucuronate + NAD+ <=> UDP-L-Ara4O + CO2 + NADH + H+ (R07658, EC 1.1.1.305). Catalysed by UDP-4-amino-4-deoxy-L-arabinose formyltransferase / UDP-glucuronic acid dehydrogenase (UDP-4-keto-hexauronic acid decarboxylating): arnA (GKQ23_17795).
Step 3: UDP-L-Ara4O => UDP-L-Ara4N. UDP-L-Ara4O + L-Glutamate <=> UDP-L-Ara4N + 2-Oxoglutarate (R07659, EC 2.6.1.87). Catalysed by UDP-4-amino-4-deoxy-L-arabinose-oxoglutarate aminotransferase: arnB (GKQ23_17805).
Step 4: UDP-L-Ara4N => UDP-L-Ara4FN. 10-Formyltetrahydrofolate + UDP-L-Ara4N <=> Tetrahydrofolate + UDP-L-Ara4FN (R07660, EC 2.1.2.13). Catalysed by UDP-4-amino-4-deoxy-L-arabinose formyltransferase / UDP-glucuronic acid dehydrogenase (UDP-4-keto-hexauronic acid decarboxylating): arnA.
Step 5: UDP-L-Ara4FN => Undecaprenyl phosphate alpha-L-Ara4FN. UDP-L-Ara4FN + di-trans,poly-cis-Undecaprenyl phosphate <=> Undecaprenyl phosphate alpha-L-Ara4FN + UDP (R07661, EC 2.4.2.53). Catalysed by undecaprenyl-phosphate 4-deoxy-4-formamido-L-arabinose transferase: arnC (GKQ23_17800).
Step 6: Undecaprenyl phosphate alpha-L-Ara4FN => Undecaprenyl phosphate alpha-L-Ara4N. Undecaprenyl phosphate alpha-L-Ara4FN + H2O <=> Undecaprenyl phosphate alpha-L-Ara4N + Formate (R07662, EC 3.5.1.-). Catalysed by undecaprenyl phosphate-alpha-L-ara4FN deformylase: GKQ23_17790.

ADP-LDmanHep biosynthesis, sedoheptulose-7P => ADP-LDmanHep (module M00064, complete in this genome):
Step 1: Sedoheptulose 7-phosphate <=> D-glycero-beta-D-manno-Heptose 7-phosphate (R05645, EC 5.3.1.28). Catalysed by D-sedoheptulose 7-phosphate isomerase: lpcA (GKQ23_19035).
Step 2: D-glycero-beta-D-manno-Heptose 7-phosphate => D-glycero-beta-D-manno-Heptose 1,7-bisphosphate. ATP + D-glycero-beta-D-manno-Heptose 7-phosphate <=> ADP + D-glycero-beta-D-manno-Heptose 1,7-bisphosphate (R05646, EC 2.7.1.167). Catalysed by D-beta-D-heptose 7-phosphate kinase / D-beta-D-heptose 1-phosphate adenosyltransferase: hldE (GKQ23_04310).
Step 3: D-glycero-beta-D-manno-Heptose 1,7-bisphosphate => D-glycero-beta-D-manno-Heptose 1-phosphate. D-glycero-beta-D-manno-Heptose 1,7-bisphosphate + H2O <=> D-glycero-beta-D-manno-Heptose 1-phosphate + Orthophosphate (R05647, EC 3.1.3.82). Catalysed by D-glycero-D-manno-heptose 1,7-bisphosphate phosphatase: gmhB (GKQ23_19265).
Step 4: D-glycero-beta-D-manno-Heptose 1-phosphate => ADP-D-glycero-beta-D-manno-heptose. ATP + D-glycero-beta-D-manno-Heptose 1-phosphate <=> Diphosphate + ADP-D-glycero-beta-D-manno-heptose (R05644, EC 2.7.7.70). Catalysed by D-beta-D-heptose 7-phosphate kinase / D-beta-D-heptose 1-phosphate adenosyltransferase: hldE.
Step 5: ADP-D-glycero-beta-D-manno-heptose <=> ADP-L-glycero-beta-D-manno-heptose (R05176, EC 5.1.3.20). Catalysed by ADP-L-glycero-D-manno-heptose 6-epimerase: rfaD (GKQ23_23000).

CMP-KDO biosynthesis, ribulose-5P => CMP-KDO (module M00063, complete in this genome):
Step 1: D-Ribulose 5-phosphate <=> D-Arabinose 5-phosphate. D-Arabinose 5-phosphate <=> D-Ribulose 5-phosphate (R01530, EC 5.3.1.13). Catalysed by arabinose-5-phosphate isomerase: kdsD (GKQ23_03705).
Step 2: D-Arabinose 5-phosphate => 3-Deoxy-D-manno-octulosonate 8-phosphate. 3-Deoxy-D-manno-octulosonate 8-phosphate + Orthophosphate <=> Phosphoenolpyruvate + D-Arabinose 5-phosphate + H2O (R03254, EC 2.5.1.55). Catalysed by 2-dehydro-3-deoxyphosphooctonate aldolase (KDO 8-P synthase): kdsA (GKQ23_10425).
Step 3: 3-Deoxy-D-manno-octulosonate 8-phosphate => 3-Deoxy-D-manno-octulosonate. 3-Deoxy-D-manno-octulosonate 8-phosphate + H2O <=> 3-Deoxy-D-manno-octulosonate + Orthophosphate (R03350, EC 3.1.3.45). Catalysed by 3-deoxy-D-manno-octulosonate 8-phosphate phosphatase (KDO 8-P phosphatase): kdsC (GKQ23_03700).
Step 4: 3-Deoxy-D-manno-octulosonate => CMP-3-deoxy-D-manno-octulosonate. CTP + 3-Deoxy-D-manno-octulosonate <=> Diphosphate + CMP-3-deoxy-D-manno-octulosonate (R03351, EC 2.7.7.38). Catalysed by 3-deoxy-manno-octulosonate cytidylyltransferase (CMP-KDO synthetase): kdsB (GKQ23_16245).

dTDP-L-Rha biosynthesis, Glc-1P => dTDP-L-Rha (module M00793, complete in this genome):
Step 1: D-Glucose 1-phosphate => dTDP-glucose. dTTP + D-Glucose 1-phosphate <=> Diphosphate + dTDP-glucose (R02328, EC 2.7.7.24). Catalysed by glucose-1-phosphate thymidylyltransferase: rfbA (GKQ23_09090).
Step 2: dTDP-glucose => dTDP-4-oxo-6-deoxy-D-glucose. dTDP-glucose <=> dTDP-4-oxo-6-deoxy-D-glucose + H2O (R06513, EC 4.2.1.46). Catalysed by dTDP-glucose 4,6-dehydratase: rfbB (GKQ23_09080).
Step 3: dTDP-4-oxo-6-deoxy-D-glucose <=> dTDP-4-dehydro-beta-L-rhamnose (R06514, EC 5.1.3.13). Catalysed by dTDP-4-dehydrorhamnose 3,5-epimerase: rfbC (GKQ23_09095).
Step 4: dTDP-4-dehydro-beta-L-rhamnose => dTDP-L-rhamnose. dTDP-L-rhamnose + NADP+ <=> dTDP-4-dehydro-beta-L-rhamnose + NADPH + H+ (R02777, EC 1.1.1.133). Catalysed by dTDP-4-dehydrorhamnose reductase: rfbD (GKQ23_09085).

dTDP-D-Fuc4NAc biosynthesis, Glc-1P => dTDP-D-Fuc4NAc (module M01025, complete in this genome):
Step 1: D-Glucose 1-phosphate => dTDP-glucose. Reaction R02328 (rfbA), as in step 1 of module M00793.
Step 2: dTDP-glucose => dTDP-4-oxo-6-deoxy-D-glucose. Reaction R06513 (rfbB), as in step 2 of module M00793.
Step 3: dTDP-4-oxo-6-deoxy-D-glucose => dTDP-4-amino-4,6-dideoxy-D-galactose. dTDP-4-amino-4,6-dideoxy-D-galactose + 2-Oxoglutarate <=> dTDP-4-oxo-6-deoxy-D-glucose + L-Glutamate (R04438, EC 2.6.1.59). Catalysed by dTDP-4-amino-4,6-dideoxygalactose transaminase: rffA (GKQ23_22530).
Step 4: dTDP-4-amino-4,6-dideoxy-D-galactose => dTDP-4-acetamido-4,6-dideoxy-alpha-D-galactose. Acetyl-CoA + dTDP-4-amino-4,6-dideoxy-D-galactose <=> CoA + dTDP-4-acetamido-4,6-dideoxy-alpha-D-galactose (R10142, EC 2.3.1.210). Catalysed by dTDP-4-amino-4,6-dideoxy-D-galactose acyltransferase: rffC (GKQ23_22535).

UDP-ManNAcA biosynthesis, UDP-GlcNAc => UDP-ManNAcA (module M01014, complete in this genome):
Step 1: UDP-N-acetyl-alpha-D-glucosamine <=> UDP-N-acetyl-D-mannosamine (R00420, EC 5.1.3.14). Catalysed by UDP-N-acetylglucosamine 2-epimerase (non-hydrolysing): GKQ23_22545.
Step 2: UDP-N-acetyl-D-mannosamine => UDP-N-acetyl-D-mannosaminouronate. UDP-N-acetyl-D-mannosamine + 2 NAD+ + H2O <=> UDP-N-acetyl-D-mannosaminouronate + 2 NADH + 2 H+ (R03317, EC 1.1.1.336). Catalysed by UDP-N-acetyl-D-mannosaminuronic acid dehydrogenase: wecC (GKQ23_22540).

GDP-DDmanHep biosynthesis, sedoheptulose-7P => GDP-DDmanHep (module M01028, partly present):
Step 1: Sedoheptulose 7-phosphate <=> D-glycero-alpha-D-manno-Heptose 7-phosphate (R09769, EC 5.3.1.28). Catalysed by D-sedoheptulose 7-phosphate isomerase: lpcA.
Step 2: D-glycero-alpha-D-manno-Heptose 7-phosphate => D-glycero-alpha-D-manno-Heptose 1,7-bisphosphate. Reaction R09770. No gene is listed for this step.
Step 3: D-glycero-alpha-D-manno-Heptose 1,7-bisphosphate => D-glycero-alpha-D-manno-Heptose 1-phosphate. D-glycero-alpha-D-manno-Heptose 1,7-bisphosphate + H2O <=> D-glycero-alpha-D-manno-Heptose 1-phosphate + Orthophosphate (R09771, EC 3.1.3.83). Catalysed by D-glycero-D-manno-heptose 1,7-bisphosphate phosphatase: gmhB.
Step 4: D-glycero-alpha-D-manno-Heptose 1-phosphate => GDP-D-glycero-alpha-D-manno-heptose. Reaction R09772. No gene is listed for this step.

Further reactions:
* D-Glucose 1-phosphate <=> UDP-glucose. UTP + D-Glucose 1-phosphate <=> Diphosphate + UDP-glucose (R00289, EC 2.7.7.9). Catalysed by UTP--glucose-1-phosphate uridylyltransferase: galF (GKQ23_09065), galU (GKQ23_13330).
* N-Acetyl-alpha-D-glucosamine 1-phosphate => UDP-N-acetyl-alpha-D-glucosamine. UTP + N-Acetyl-alpha-D-glucosamine 1-phosphate <=> Diphosphate + UDP-N-acetyl-alpha-D-glucosamine (R00416, EC 2.7.7.23). Catalysed by bifunctional UDP-N-acetylglucosamine pyrophosphorylase / glucosamine-1-phosphate N-acetyltransferase: glmU (GKQ23_23505).

Modules complete in this genome:
* CMP-KDO biosynthesis, ribulose-5P => CMP-KDO (M00063)
* ADP-LDmanHep biosynthesis, sedoheptulose-7P => ADP-LDmanHep (M00064)
* Und-P-alpha-L-Ara4N biosynthesis, UDP-Glc => UDP-L-Ara4FN => Und-P-alpha-L-Ara4N (M00761)
* dTDP-L-Rha biosynthesis, Glc-1P => dTDP-L-Rha (M00793)
* UDP-ManNAcA biosynthesis, UDP-GlcNAc => UDP-ManNAcA (M01014)
* dTDP-D-Fuc4NAc biosynthesis, Glc-1P => dTDP-D-Fuc4NAc (M01025)
